Glycerophospholipid metabolism in Mediterraneibacter butyricigenes

Class: Membrane lipid metabolism. Proteins placed by automatic annotation (unreviewed entries).

Member: glycerol-3-phosphate dehydrogenase [NAD(P)(+)] (EC 1.1.1.94); glycerol-3-phosphate dehydrogenase (NAD(+)) (EC 1.1.1.8). Genes: gpsA (KGMB01110_02750, A0A391P821)
  sn-glycerol 3-phosphate + NAD(+) = dihydroxyacetone phosphate + NADH + H(+) [RHEA:11092]
  sn-glycerol 3-phosphate + NADP(+) = dihydroxyacetone phosphate + NADPH + H(+) [RHEA:11096]
